2-deoxy-D-ribose 1-phosphate degradation in Agelaius phoeniceus

Class: Carbohydrate degradation. Proteins placed by automatic annotation (unreviewed entries).

Sub-pathway: D-glyceraldehyde 3-phosphate and acetaldehyde from 2-deoxy-alpha-D-ribose 1-phosphate
Step 2 of 2: deoxyribose-phosphate aldolase (EC 4.1.2.4). Genes: Dera (AGEPHO_R10615, A0A7K7JDR6)
  2-deoxy-D-ribose 5-phosphate = D-glyceraldehyde 3-phosphate + acetaldehyde [RHEA:12821]
